EMBL GEMs Limnothrix rosea IAM M 220: Citric Acid Cycle
Organism: Limnothrix rosea IAM M 220
5 reactions and 8 genes.
The model file names no subsystems; reactions are grouped by the subsystem or pathway that their identifiers have in BiGG, VMH, KEGG or MetaCyc, so a group may be only a fragment of its pathway.

1. Malate dehydrogenase (MDH), EC 1.1.1.37
   L-Malate + NAD+ <=> H+ + NADH + Oxaloacetate  (cytosol)
   Genes: WP_075889363.1 or WP_075891187.1 or WP_075891455.1

2. Citrate synthase (CS), EC 2.3.3.3
   Acetyl-CoA + H2O + Oxaloacetate => Citrate + CoA + H+  (cytosol)
   Genes: WP_075888969.1

3. Aconitase (ACONT), EC 4.2.1.3
   Citrate <=> Isocitrate  (cytosol)
   Genes: WP_075894315.1

4. Isocitrate dehydrogenase (NADP) (ICDHyr), EC 1.1.1.42
   Isocitrate + NADP+ <=> 2-Oxoglutarate + CO2 + NADPH  (cytosol)
   Genes: WP_075893733.1

5. Succinyl-CoA synthetase (ADP-forming) (SUCOAS), EC 6.2.1.5
   ATP + CoA + Succinate <=> ADP + Phosphate + Succinyl-CoA  (cytosol)
   Genes: WP_075894340.1 and WP_084176683.1